guanosine nucleotides degradation II

Organism: Rosa chinensis
Source: RchinensisCyc enzyme list, placed on PMN pathways by enzyme name (computationally predicted pathway/genome database)

Identifier: PWY-6606
Pathway class: Guanosine Nucleotide Degradation
Part of: superpathway of guanosine nucleotides degradation (plants)
Evidence in the reference record: computational

Summary (from the reference record of this pathway):
General Background The distinction between nucleoside degradation and salvage is not always straight forward. A general rule is that degradation pathways start with the nucleotide forms and convert them to simpler forms, eventually leading to complete mineralization, while salvage pathways start with either the nucleoside or the free base form, and convert those to the nucleotide forms. Nucleotide recycling is achieved by a combination of both types - a nucleotide is partially degraded via a degradation pathway, but the products are shuttled into a salvage pathway rather then towrds complete mineralization. About This Pathway In most plants, purine nucleotides are completely degraded to CO2 and ammonia via the ureides S-allantoin and allantoate. This degradation proceeds via the intermediates xanthine and urate. The initial step of GMP degradation in this pathway is the conversion of GMP to guanosine, which can be degraded to xanthine via guanine. The enzyme that converts guanosine to guanine, guanosine deaminase, has been reported in fungi [PMID 7551735] and green plants. A different route from guanosine to xanthine is described in guanosine nucleotides degradation I. xanthine is converted to urate by xanthine dehydrogenase [PMID 14726515], and the latter is converted to S-allantoin as described in urate degradation to allantoin. This plant/fungal pathway is very similar to that found in mammals. However, mammals do not have the enzyme guanosine deaminase (EC 3.5.4.15) and instead use purine nucleoside phosphorylase (EC 2.4.2.1) [PMID 14725335] (see pathway guanosine nucleotides degradation III).

Reactions in order:
1. GMP + H2O => guanosine + phosphate (EC 3.1.3.5; RXN-7609)
   no enzyme is linked to this step in the database
2. guanosine + H2O => D-ribofuranose + guanine (EC 3.2.2.1; RXN0-366)
   no enzyme is linked to this step in the database
3. H+ + H2O + guanine => xanthine + ammonium (EC 3.5.4.3; GUANINE-DEAMINASE-RXN)
   enzyme: guanine deaminase, encoded by RcHm_v2.0_Chr3g0452181
4. xanthine + NAD+ + H2O <=> urate + NADH + H+ (EC 1.17.1.4; RXN0-901)
   enzyme: xanthine:NAD+ oxidoreductase, encoded by RcHm_v2.0_Chr5g0051661

Genes (2): RcHm_v2.0_Chr3g0452181, RcHm_v2.0_Chr5g0051661
